EMBL GEMs Acholeplasma brassicae O502: Alanine and Aspartate Metabolism
Organism: Acholeplasma brassicae O502
3 reactions and 3 genes.
The model file names no subsystems; reactions are grouped by the subsystem or pathway that their identifiers have in BiGG, VMH, KEGG or MetaCyc, so a group may be only a fragment of its pathway.

1. L-asparaginase, EC 3.5.1.38
   L-Asparagine + H2O → L-Aspartate + Ammonium  (cytosol)
   Genes: WP_084232926.1

2. Asparagine synthetase, EC 6.3.1.1
   L-Aspartate + ATP + Ammonium → AMP + L-Asparagine + H+ + Diphosphate  (cytosol)
   Genes: WP_030005456.1

3. Aspartate transaminase, EC 2.6.1.1
   2-Oxoglutarate + L-Aspartate ⇌ L-Glutamate + Oxaloacetate  (cytosol)
   Genes: WP_030005145.1